L-phenylalanine biosynthesis in Mucilaginibacter ginsenosidivorans

Class: Amino-acid biosynthesis. Proteins placed by automatic annotation (unreviewed entries).

Sub-pathway: phenylpyruvate from prephenate
Step 1 of 1: prephenate dehydratase (EC 4.2.1.51). Genes: FRZ54_14575 (A0A5B8UZN3)
  prephenate + H(+) = 3-phenylpyruvate + CO2 + H2O [RHEA:21648]
